Taurine biosynthesis in Mesembrinibis cayennensis

Class: Organosulfur biosynthesis. Proteins placed by automatic annotation (unreviewed entries).

Sub-pathway: hypotaurine from L-cysteine
Step 1 of 2: cysteine dioxygenase (EC 1.13.11.20). Genes: Cdo1_0 (MESCAY_R02690, A0A7L0PEC2), Cdo1_1 (MESCAY_R04332, A0A7L0PT02)
  L-cysteine + O2 = 3-sulfino-L-alanine + H(+) [RHEA:20441]
